Carnitine biosynthesis in Zosterops lateralis melanops

Class: Amine and polyamine biosynthesis. Proteins placed by automatic annotation (unreviewed entries).

Member: trimethyllysine dioxygenase (EC 1.14.11.8). Genes: ENSZLMG00000008066.1 (A0A8D2PDF0)
  N(6),N(6),N(6)-trimethyl-L-lysine + 2-oxoglutarate + O2 = (3S)-3-hydroxy-N(6),N(6),N(6)-trimethyl-L-lysine + succinate + CO2 [RHEA:14181]
Member: gamma-butyrobetaine dioxygenase (EC 1.14.11.1). Genes: ENSZLMG00000006004.1 (A0A8D2QPM1)
  4-(trimethylamino)butanoate + 2-oxoglutarate + O2 = carnitine + succinate + CO2 [RHEA:24028]
